Organism: Paenactinomyces guangxiensis. Proteins placed by automatic annotation (unreviewed entries).

Sub-pathway: ppGpp from GTP
Step 1 of 2: GTP diphosphokinase (EC 2.7.6.5). Genes: H1191_01420 (A0A7W1WNH8)
  GTP + ATP = guanosine 3'-diphosphate 5'-triphosphate + AMP [RHEA:22088]

Pathway: ppGpp biosynthesis (purine metabolism) in Paenactinomyces guangxiensis.
